UDP-N-acetyl-alpha-D-glucosamine biosynthesis in Streptomyces formicae

Class: Nucleotide-sugar biosynthesis. Proteins placed by automatic annotation (unreviewed entries).

Sub-pathway: UDP-N-acetyl-alpha-D-glucosamine from N-acetyl-alpha-D-glucosamine 1-phosphate
Step 1 of 1: UDP-N-acetylglucosamine diphosphorylase (EC 2.7.7.23); glucosamine-1-phosphate N-acetyltransferase (EC 2.3.1.157). Genes: glmU (KY5_3324, A0A291Q9N7)
  N-acetyl-alpha-D-glucosamine 1-phosphate + UTP + H(+) = UDP-N-acetyl-alpha-D-glucosamine + diphosphate [RHEA:13509]
  alpha-D-glucosamine 1-phosphate + acetyl-CoA = N-acetyl-alpha-D-glucosamine 1-phosphate + CoA + H(+) [RHEA:13725]
